# Neurodevelopmental Disorders (part 2 of 2)

Organism: Mus musculus
Source: Rat Genome Database disease ontology annotations
Further genes annotated only to more specific terms: 2562
Evidence codes: ISO sequence orthology

These are a group of conditions with onset in the developmental period. The disorders typically manifest early in development, often before the child enters grade school, and are characterized by developmental deficits that produce impairments of personal, social, academic, or occupational functioning. (From DSM-V).

Genes annotated directly, continued:
- Micu1: ISO from ClinVar PMID:24336167
- Morc2a: ISO from ClinVar PMID:25741868
- Mtor: ISO from ClinVar PMID:25741868
- Mtr: ISO from ClinVar PMID:25741868
- Mtrfr: ISO from ClinVar PMID:25741868
- Mycbp2 (MYC binding protein 2, E3 ubiquitin protein ligase): ISO from ClinVar PMID:25741868; ISO PMID:36200388
- Myh10: ISO from ClinVar PMID:25003005
- Myrf: ISO from ClinVar PMID:25741868
- Myt1l: ISO from ClinVar PMID:25741868; ISO from CTD PMID:28191889
- Naa10: ISO from ClinVar PMID:25099252
- Naa15: ISO from ClinVar PMID:25741868
- Nacc1: ISO from ClinVar PMID:25741868
- Nalcn: ISO from ClinVar PMID:25741868
- Nbas: ISO from ClinVar PMID:25741868
- Nbea: ISO from ClinVar PMID:25741868
- Nckap1: ISO from ClinVar PMID:25741868; ISO from CTD PMID:28191889
- Ndufb11: ISO from ClinVar PMID:25741868
- Ndufs1 (NADH:ubiquinone oxidoreductase core subunit S1): ISO from ClinVar PMID:25741868
- Nexmif: ISO from ClinVar PMID:25741868; ISO from CTD PMID:29942082
- Nfe2l3: ISO from ClinVar PMID:25741868
- Nfia (nuclear factor I/A): ISO from ClinVar PMID:25741868
- Nfib: ISO from ClinVar PMID:25741868
- Nfix: ISO from ClinVar PMID:25741868
- Ngly1: ISO from ClinVar PMID:25741868
- Nipal3: ISO from ClinVar PMID:25741868
- Nipbl: ISO from ClinVar PMID:25741868
- Nlgn3: ISO from ClinVar PMID:25741868
- Nptn: ISO from ClinVar PMID:25741868
- Nr2f2: ISO from ClinVar PMID:25741868
- Nr4a2: ISO from ClinVar PMID:25741868
- Nras: ISO from ClinVar PMID:25741868
- Nrde2: ISO from ClinVar PMID:25741868
- Nrxn1 (neurexin I): ISO from ClinVar PMID:25741868
- Nsd1: ISO from ClinVar PMID:25741868
- Nsd2: ISO from ClinVar PMID:25741868
- Ntng2: ISO from ClinVar PMID:25741868
- Ntrk1 (neurotrophic tyrosine kinase, receptor, type 1): ISO from ClinVar PMID:25741868
- Opa1 (OPA1, mitochondrial dynamin like GTPase): ISO from ClinVar PMID:25741868
- Osgep: ISO from ClinVar PMID:25741868
- Otud7a: ISO from ClinVar PMID:25741868
- Oxt: ISO from ClinVar PMID:25741868
- Pabpc1: ISO from ClinVar PMID:25741868
- Pah: ISO from ClinVar PMID:10479481
- Pak1: ISO from ClinVar PMID:25741868
- Palb2: ISO from ClinVar PMID:25741868
- Pard3b: ISO from CTD PMID:28191889
- Parp6: ISO from ClinVar PMID:25741868
- Pax3: ISO from ClinVar PMID:25741868
- Pax5: ISO from ClinVar; ISO from CTD PMID:28191889
- Pcbd2: ISO from ClinVar PMID:25741868
- Pcbp1: ISO from ClinVar PMID:25741868
- Pdha1: ISO from ClinVar PMID:10679936
- Pdlim4: ISO from ClinVar PMID:25741868
- Pgap1: ISO from ClinVar PMID:25741868
- Phf2: ISO from ClinVar PMID:25741868; ISO from CTD PMID:28191889
- Phf3: ISO from ClinVar PMID:25741868
- Phf6: ISO from ClinVar PMID:12415272
- Piga: ISO from ClinVar PMID:19377476
- Pik3cd: ISO from ClinVar PMID:25741868
- Plxna1: ISO from ClinVar PMID:34054129
- Plxna3: ISO from ClinVar PMID:25741868
- Plxnb1: ISO from CTD PMID:28191889
- Plxnb3 (plexin B3): ISO from ClinVar PMID:25741868
- Pnpt1: ISO from ClinVar PMID:11080643
- Pogz: ISO from ClinVar PMID:25741868; ISO from CTD PMID:28191889
- Polr2a: ISO from ClinVar PMID:24033266
- Polr3b: ISO from ClinVar PMID:22036172
- Polrmt: ISO from ClinVar PMID:25741868
- Ppm1d: ISO from CTD PMID:28191889
- Ppp2r1a: ISO from ClinVar PMID:25741868
- Ppp2r5c: ISO from ClinVar PMID:25741868
- Ppp2r5d: ISO from CTD PMID:28191889
- Ppp3r1: ISO from ClinVar PMID:25741868
- Ppp5c: ISO from ClinVar PMID:25363768
- Pptc7: ISO from ClinVar PMID:25741868
- Prkaca: ISO from ClinVar PMID:25741868
- Prmt9: ISO from ClinVar PMID:25741868
- Prokr2: ISO from ClinVar PMID:25741868
- Prpf8: ISO from ClinVar PMID:22039234
- Psmc3: ISO from ClinVar PMID:25741868
- Psmc5: ISO from ClinVar PMID:25741868
- Psmd12: ISO from ClinVar PMID:25741868
- Psmf1: ISO from ClinVar PMID:25741868
- Ptchd1: ISO from ClinVar PMID:25741868
- Pten: ISO from CTD PMID:28191889
- Ptger4: ISO from ClinVar PMID:25741868
- Ptk7: ISO from CTD PMID:28191889
- Ptpn11: ISO from ClinVar PMID:11992261; ISO from CTD PMID:28191889
- Ptpn23: ISO from ClinVar PMID:25741868
- Ptpn4: ISO from ClinVar PMID:16757948
- Ptprd: ISO from ClinVar PMID:25741868
- Pura (purine rich element binding protein A): ISO from ClinVar PMID:25741868; ISO from CTD PMID:29942082
- Rab11b: ISO from ClinVar PMID:25741868
- Rab39b: ISO from ClinVar PMID:25741868
- Rab3c: ISO from ClinVar PMID:25741868
- Rai1 (retinoic acid induced 1): ISO from ClinVar PMID:25741868
- Ralgapb: ISO from ClinVar PMID:25741868
- Rbfox1 (RNA binding protein, fox-1 homolog (C. elegans) 1): ISO from ClinVar PMID:25741868
- Reln: ISO from ClinVar PMID:25741868
- Rfx3: ISO from ClinVar PMID:25741868
- Rims1: ISO from CTD PMID:28191889
- Rnf170: ISO from ClinVar PMID:25741868
- Rttn: ISO from ClinVar PMID:25741868
- Sacs: ISO from ClinVar PMID:18465152
- Satb1: ISO from ClinVar PMID:25741868
- Satb2: ISO from ClinVar PMID:24884844
- Saxo6: ISO from ClinVar PMID:25741868
- Scaf4: ISO from ClinVar PMID:25741868
- Scamp5: ISO from ClinVar PMID:25741868
- Scn1a: ISO from CTD PMID:29942082
- Scn2a: ISO from ClinVar PMID:25741868; ISO from CTD PMID:28191889
- Scn3a: ISO from ClinVar PMID:25741868
- Scn8a (sodium channel, voltage-gated, type VIII, alpha): ISO from ClinVar PMID:24888894; ISO from CTD PMID:29942082
- Sema3b: ISO from ClinVar PMID:25741868
- Setbp1: ISO from ClinVar PMID:25741868; ISO from CTD PMID:28191889
- Setd1a: ISO from ClinVar PMID:25741868
- Setd1b (SET domain containing 1B): ISO from ClinVar PMID:25741868
- Setd2: ISO from ClinVar PMID:25741868; ISO from CTD PMID:28191889
- Setd5: ISO from ClinVar PMID:23020937; ISO from CTD PMID:28191889
- Sf1: ISO from ClinVar PMID:25741868
- Sf3b1: ISO from ClinVar PMID:25741868
- Shank1: ISO from ClinVar PMID:10433269
- Shank2: ISO from ClinVar PMID:20473310
- Shank3: ISO from ClinVar PMID:25741868
- Shmt2: ISO from ClinVar PMID:25741868
- Sin3a: ISO from ClinVar PMID:25741868
- Sin3b: ISO from ClinVar PMID:25741868
- Sirt6: ISO from ClinVar PMID:25741868
- Ski: ISO from ClinVar PMID:23023332
- Slc22a5 (solute carrier family 22 (organic cation transporter), member 5): ISO from ClinVar PMID:11001791
- Slc35a2: ISO from ClinVar PMID:25741868
- Slc35f1 (solute carrier family 35, member F1): ISO from ClinVar PMID:25741868
- Slc44a1: ISO from ClinVar PMID:25741868
- Slc6a1: ISO from ClinVar PMID:25741868; ISO from CTD PMID:28191889
- Slc6a3: ISO from ClinVar PMID:10889530
- Slc6a8: ISO from ClinVar PMID:25741868
- Slc9a6: ISO from ClinVar PMID:25741868
- Smarca1: ISO from ClinVar PMID:25741868
- Smarca2: ISO from ClinVar PMID:25741868
- Smarca4: ISO from ClinVar PMID:25741868
- Smarca5: ISO from ClinVar PMID:25741868
- Smarcc2: ISO from ClinVar PMID:25741868
- Smarcd1: ISO from ClinVar PMID:25741868
- Smc1a: ISO from ClinVar PMID:17273969; ISO from CTD PMID:29942082
- Smc3: ISO from ClinVar PMID:25741868; ISO from CTD PMID:28191889
- Smcr8: ISO from ClinVar PMID:25741868
- Smpd1: ISO from ClinVar PMID:22796693
- Snap25: ISO from ClinVar PMID:15044754; ISO from CTD PMID:29942082
- Snx14 (sorting nexin 14): ISO from ClinVar PMID:25439728
- Sox4: ISO from ClinVar PMID:25741868
- Sox6: ISO from ClinVar PMID:25741868
- Sp9: ISO from ClinVar PMID:25741868
- Spast (spastin): ISO from ClinVar PMID:25741868; ISO from CTD PMID:28191889
- Sptan1 (spectrin alpha, non-erythrocytic 1): ISO from ClinVar PMID:25741868
- Sptbn1: ISO from ClinVar PMID:25741868
- Srcap: ISO from ClinVar PMID:25741868; ISO from CTD PMID:28191889
- Srgap3 (SLIT-ROBO Rho GTPase activating protein 3): ISO from CTD PMID:28191889
- Srpk3: ISO from ClinVar PMID:25741868
- Srrm2: ISO from ClinVar PMID:25741868
- Ssbp3 (single-stranded DNA binding protein 3): ISO from ClinVar PMID:25741868
- Stag1: ISO from ClinVar PMID:25741868
- Stag2: ISO from ClinVar PMID:25741868
- Stx1a: ISO from ClinVar PMID:25741868
- Stx1b: ISO from ClinVar PMID:25741868
- Stxbp1: ISO from CTD PMID:28191889
- Sufu: ISO from ClinVar PMID:25741868
- Supt16: ISO from ClinVar PMID:25741868
- Suz12 (SUZ12 polycomb repressive complex 2 subunit): ISO from ClinVar PMID:25741868
- Syn1: ISO from ClinVar PMID:25741868
- Syncrip: ISO from ClinVar PMID:25741868
- Syne1 (spectrin repeat containing, nuclear envelope 1): ISO from ClinVar PMID:28492532
- Syngap1: ISO from CTD PMID:28191889
- Syt1: ISO from ClinVar PMID:25741868
- Taf4: ISO from ClinVar PMID:25741868
- Tanc2: ISO from ClinVar; ISO from CTD PMID:28191889
- Taok1: ISO from ClinVar PMID:25741868
- Taok2 (TAO kinase 2): ISO from ClinVar PMID:25741868
- Taok3: ISO from ClinVar PMID:25741868
- Tars2: ISO from ClinVar PMID:25741868
- Tbck: ISO from ClinVar PMID:25741868
- Tbl1xr1: ISO from CTD PMID:28191889
- Tbl2: ISO from ClinVar PMID:25741868
- Tbr1: ISO from ClinVar PMID:25232744; ISO from CTD PMID:28191889
- Tbx6: ISO from ClinVar PMID:25741868; ISO from ClinVar PMID:28492532
- Tcf20 (transcription factor 20): ISO from ClinVar PMID:25741868; ISO from ClinVar PMID:30739909
- Tcf4: ISO from CTD PMID:28191889
- Tcf7: ISO from ClinVar PMID:25741868
- Tcf7l2: ISO from ClinVar PMID:25741868; ISO from CTD PMID:28191889
- Tecpr2: ISO from ClinVar PMID:25741868
- Tenm2: ISO from ClinVar PMID:25741868
- Tet3: ISO from ClinVar PMID:25741868
- Tfe3: ISO from ClinVar PMID:25741868
- Thg1l: ISO from ClinVar PMID:25741868
- Thoc2: ISO from ClinVar PMID:25741868
- Thra: ISO from ClinVar PMID:25741868
- Tlk2: ISO from ClinVar PMID:25741868
- Tmem70: ISO from ClinVar PMID:17576681
- Tnfaip8: ISO from ClinVar PMID:25741868
- Tnrc6b: ISO from ClinVar PMID:25741868; ISO from CTD PMID:28191889
- Top2b: ISO from ClinVar PMID:25741868
- Tpo: ISO from ClinVar PMID:11874711
- Trappc6a: ISO from ClinVar PMID:25741868
- Trio: ISO from ClinVar PMID:25741868; ISO from CTD PMID:28191889
- Trip12: ISO from ClinVar PMID:25741868; ISO from CTD PMID:28191889
- Trpc1: ISO from ClinVar PMID:25741868
- Trpm3: ISO from ClinVar PMID:25741868
- Trpv4: ISO from ClinVar PMID:25741868
- Trrap: ISO from ClinVar PMID:25741868
- Tsc2: ISO from ClinVar PMID:25741868
- Tshz3: ISO from ClinVar PMID:25741868
- Tspoap1: ISO from ClinVar PMID:25741868
- Tti1: ISO from ClinVar PMID:25741868
- Tuba1a: ISO from ClinVar PMID:18414213
- Tubb2a: ISO from ClinVar PMID:25741868
- Tubb3 (tubulin, beta 3 class III): ISO from ClinVar PMID:25741868
- Tusc3: ISO from ClinVar PMID:25741868
- Ubap2l (ubiquitin-associated protein 2-like): ISO from ClinVar PMID:25741868
- Ube3c: ISO from ClinVar PMID:25741868
- Ube4a: ISO from ClinVar PMID:25741868
- Ubr4: ISO from ClinVar PMID:25741868
- Ubr5 (ubiquitin protein ligase E3 component n-recognin 5): ISO from ClinVar PMID:25741868
- Unc13a: ISO from ClinVar PMID:25741868
- Unc79 (unc-79 homolog): ISO from ClinVar PMID:25741868
- Unc80: ISO from ClinVar PMID:25741868
- Upf3b: ISO from ClinVar PMID:25741868
- Usp7: ISO from ClinVar PMID:25741868
- Usp9x: ISO from ClinVar PMID:25741868
- Vamp2: ISO from ClinVar PMID:25741868
- Vars2: ISO from ClinVar PMID:25741868
- Vldlr: ISO from ClinVar PMID:25741868
- Vps13d: ISO from ClinVar PMID:25741868
- Vps25: ISO from ClinVar PMID:25741868
- Vps26c (VPS26 endosomal protein sorting factor C): ISO from ClinVar PMID:25741868
- Vps53: ISO from ClinVar PMID:25741868
- Wac (WW domain containing adaptor with coiled-coil): ISO from ClinVar PMID:25741868; ISO from CTD PMID:28191889
- Wapl: ISO from ClinVar PMID:25741868
- Wbp4: ISO from ClinVar PMID:25741868
- Wdfy3: ISO from ClinVar PMID:25741868; ISO from CTD PMID:28191889
- Wdr45 (WD repeat domain 45): ISO from CTD PMID:28191889
- Wdr47: ISO from ClinVar PMID:25741868
- Wdr5: ISO from ClinVar PMID:25741868
- Wfs1: ISO from ClinVar PMID:25741868
- Wwox (WW domain-containing oxidoreductase): ISO from ClinVar PMID:16199547
- Xpo1 (exportin 1): ISO from ClinVar PMID:25741868
- Xrn1: ISO from ClinVar PMID:25741868
- Ypel3: ISO from ClinVar PMID:25741868
- Ywhaz (tyrosine 3-monooxygenase/tryptophan 5-monooxygenase activation protein, zeta polypeptide): ISO from ClinVar PMID:25741868
- Yy1: ISO from ClinVar PMID:25741868
- Zbtb20: ISO from ClinVar PMID:25741868
- Zbtb34: ISO from ClinVar PMID:25741868
- Zc3h4: ISO from CTD PMID:28191889
- Zdhhc9: ISO from ClinVar PMID:25741868
- Zeb2: ISO from ClinVar PMID:25741868
- Zfhx3: ISO from ClinVar PMID:25741868
- Zfhx4: ISO from ClinVar PMID:16946494
- Zfp236: ISO from ClinVar PMID:25741868
- Zfp292: ISO from ClinVar PMID:25741868; ISO from CTD PMID:28191889
- Zfp536: ISO from ClinVar PMID:25741868
- Zkscan17: ISO from ClinVar PMID:25741868
- Zmiz1: ISO from ClinVar PMID:25741868
- Zmym2: ISO from ClinVar PMID:25741868
- Zmym3: ISO from ClinVar PMID:25741868
- Zmynd11: ISO from ClinVar PMID:25741868
- Zmynd8: ISO from ClinVar PMID:23647072
- Zswim6: ISO from ClinVar PMID:25741868

Genes annotated directly: ISO from ClinVar (52):
- Tfap2a (transcription factor AP-2, alpha)
- Kdm6b (KDM1 lysine (K)-specific demethylase 6B)
- Smg7 (SMG7 nonsense mediated mRNA decay factor)
- Cacna1d (calcium channel, voltage-dependent, L type, alpha 1D subunit)
- Huwe1 (HECT, UBA and WWE domain containing 1)
- Dnhd1 (dynein heavy chain domain 1)
- Srrm1 (serine/arginine repetitive matrix 1)
- Trp73 (transformation related protein 73)
- Jarid2 (jumonji and AT-rich interaction domain containing 2)
- Ttbk1 (tau tubulin kinase 1)
- Nus1 (NUS1 dehydrodolichyl diphosphate synthase subunit)
- Bptf (bromodomain PHD finger transcription factor)
- Nfe2l2 (nuclear factor, erythroid derived 2, like 2)
- Hdac4 (histone deacetylase 4)
- Zbtb18 (zinc finger and BTB domain containing 18)
- Kansl1 (KAT8 regulatory NSL complex subunit 1)
- Gabra1 (gamma-aminobutyric acid type A receptor subunit alpha 1)
- Pou3f3 (POU domain, class 3, transcription factor 3)
- Col11a1 (collagen, type XI, alpha 1)
- Gpt2 (glutamic pyruvate transaminase (alanine aminotransferase) 2)
- Ddx10 (DEAD box helicase 10)
- Cdh4 (cadherin 4)
- Smarcad1 (SNF2 related chromatin remodeling ATPase with DExD box 1)
- Bcl11a (BCL11 transcription factor A)
- Mn1 (Mn1 proto-oncogene, transcriptional regulator)
- Fmn2 (formin 2)
- Ptpn6 (protein tyrosine phosphatase, non-receptor type 6)
- Msl3 (MSL complex subunit 3)
- Abl1 (Abl proto-oncogene 1, non-receptor tyrosine kinase)
- Pak3 (p21 (RAC1) activated kinase 3)
- Taf8 (TATA-box binding protein associated factor 8)
- Fbn2 (fibrillin 2)
- Ptprq (protein tyrosine phosphatase receptor type Q)
- Hcfc1 (host cell factor C1)
- Prmt7 (protein arginine N-methyltransferase 7)
- Cnnm2 (cyclin M2)
- Gatad2b (GATA zinc finger domain containing 2B)
- Arx (aristaless related homeobox)
- Phactr1 (phosphatase and actin regulator 1)
- Senp8 (SUMO peptidase family member, NEDD8 specific)
- Irf2bpl (interferon regulatory factor 2 binding protein-like)
- Plekhg2 (pleckstrin homology and RhoGEF domain containing G2)
- Dpp6 (dipeptidylpeptidase 6)
- U2af2 (U2 small nuclear ribonucleoprotein auxiliary factor (U2AF) 2)
- Kctd7 (potassium channel tetramerisation domain containing 7)
- Dhx34 (DExH-box helicase 34)
- Hivep2 (human immunodeficiency virus type I enhancer binding protein 2)
- Iqsec1 (IQ motif and Sec7 domain 1)
- Pds5a (PDS5 cohesin associated factor A)
- Asxl1 (ASXL transcriptional regulator 1)
- Dynlt4 (dynein light chain Tctex-type 4)
- Wnk3 (WNK lysine deficient protein kinase 3)

Identifier: DOID:9004429
Synonyms: child mental disorder; child mental disorders; disorders usually diagnosed in infancy, childhood or adolescence; Mental Disorders Diagnosed in Childhood; NEURODEVELOPMENTAL ABNORMALITY; neurodevelopmental disorder
Parent terms: is a disease of mental health; is a Developmental Disease
Child terms with annotated genes: pervasive developmental disorder (1422); hypomyelinating leukodystrophy 8 (2); neuronal ceroid lipofuscinosis 15 (1); neurodevelopmental disorder with cataracts, poor growth, and dysmorphic facies (1); Hengel-Maroofian-Schols syndrome (1); neurodevelopmental disorder with short stature, prominent forehead, and feeding difficulties (1); neurodevelopmental disorder with hypotonia and speech delay (1); Halperin-Birk syndrome (1); neurodevelopmental disorder with cardiomyopathy, spasticity, and brain abnormalities (1); neurodevelopmental disorder with seizures and gingival overgrowth (1); Nil-Deshwar neurodevelopmental syndrome (1); STAD syndrome (1); leukodystrophy and cerebellar atrophy (1); neurodevelopmental disorder with ataxia and brain abnormalities (1); neurodevelopmental disorder with hypotonia, poor growth, dysmorphic facies, and agammaglobulinemia (1); Tayoun-Maawali syndrome (1); aplasia cutis-enamel dysplasia syndrome (1); congenital myelofibrosis with anemia, neutropenia, developmental delay, and ocular abnormalities (1); neurodevelopmental disorder with regression, abnormal movements, loss of speech, and seizures (1); Harel-Yoon syndrome (1); Stolerman neurodevelopmental syndrome (2); Alkuraya-Kucinskas syndrome (1); Shukla-Vernon syndrome (1); neurodevelopmental disorder with involuntary movements (2); intellectual disability (1798); separation anxiety disorder (2); communication disorder (499); stereotypic movement disorder (85); tic disorder (20); mutism (16); learning disability (172); NEURODEVELOPMENTAL DISORDER WITH HYPERKINETIC MOVEMENTS AND DYSKINESIA (1); NEURODEVELOPMENTAL DISORDER WITH HYPOTONIA, SEIZURES, AND ABSENT LANGUAGE (3); Neurodevelopmental Disorder with Impaired Speech and Hyperkinetic Movements (1); Khan-Khan-Katsanis Syndrome (1); NEURODEVELOPMENTAL DISORDER WITH MICROCEPHALY, SEIZURES, AND NEONATAL CHOLESTASIS (1); Lopes-Maciel-Rodan Syndrome (1); Neurodevelopmental Disorder with Seizures and Speech and Walking Impairment (1); Neurodevelopmental Disorder with Microcephaly, Epilepsy, and Hypomyelination (1); ENDOVE SYNDROME, LIMB-BRAIN TYPE (1); CEBALID Syndrome (2); NEURODEVELOPMENTAL DISORDER WITH DYSMORPHIC FACIES, SLEEP DISTURBANCE, AND BRAIN ABNORMALITIES (1); Neurodevelopmental Disorder with Growth Retardation, Dysmorphic Facies, and Corpus Callosum Abnormalities (1); USMANI-RIAZUDDIN SYNDROME, AUTOSOMAL DOMINANT (1); NEURODEVELOPMENTAL DISORDER WITH HYPOTONIA AND VARIABLE INTELLECTUAL AND BEHAVIORAL ABNORMALITIES (3); DWORSCHAK-PUNETHA NEURODEVELOPMENTAL SYNDROME (1); LI-GHORBANI-WEISZ-HUBSHMAN SYNDROME (1); NEURODEVELOPMENTAL DISORDER WITH DYSMORPHIC FACIES AND DISTAL SKELETAL ANOMALIES (1); Neurodevelopmental Disorder with Seizures and Brain Abnormalities (1); Hao-Fountain Syndrome (2); Immunoskeletal Dysplasia with Neurodevelopmental Abnormalities (1); Neurodevelopmental Disorder with Hypotonia and Cerebellar Atrophy, with or without Seizures (1); neurodevelopmental disorder with microcephaly, arthrogryposis, and structural brain anomalies (6); NEURODEVELOPMENTAL DISORDER WITH CEREBRAL ATROPHY AND VARIABLE FACIAL DYSMORPHISM (1); Nabais Sa-de Vries Syndrome, Type 1 (1); NEURODEVELOPMENTAL DISORDER WITH HYPOTONIA AND DYSMORPHIC FACIES (1); NEURODEVELOPMENTAL DISORDER WITH DYSMORPHIC FACIES AND SKELETAL AND BRAIN ABNORMALITIES (1); NEURODEVELOPMENTAL DISORDER WITH HEARING LOSS AND SPASTICITY (1); Okur-Chung Neurodevelopmental Syndrome (1); NEURODEVELOPMENTAL DISORDER WITH ABSENT LANGUAGE AND VARIABLE SEIZURES (1)
